MapMan bin: Protein biosynthesis > ribosome biogenesis > large ribosomal subunit (LSU) > LSU processome > pre-60S ribosomal subunit nuclear assembly > assembly factor (RID3)
Species: Durio zibethinus
Database: MapMan bin assignment (PLAZA 5.0)
Identifier: 17.1.2.2.1.13
Parent bin: Protein biosynthesis > ribosome biogenesis > large ribosomal subunit (LSU) > LSU processome > pre-60S ribosomal subunit nuclear assembly

Genes assigned to this bin (3):
- Duzib084G0667
- Duzib093G1319
- Duzib187G1880
